One subsystem of Gut microbiome atlas model msp_1386, a genome-scale metabolic model of unclassified Ruminococcaceae (metagenomic species pangenome msp_1386): 6 reactions.
The model file names no subsystems; reactions are grouped by the subsystem or pathway that their identifiers have in BiGG, VMH, KEGG or MetaCyc, so a group may be only a fragment of its pathway.

1. Undecaprenyl-diphosphate phosphohydrolase, EC 3.6.1.27
   H2O + Bactoprenyl diphosphate => Phosphate + H+ + Undecaprenylphosphate  (cytosol)

2. UDPMurAc(oyl-L-Ala-D-gamma-Glu-L-Lys-D-Ala-D-Ala):undecaprenyl-, EC 2.7.8.13
   Undecaprenylphosphate + UDPMurAc(oyl-L-Ala-D-gamma-Glu-L-Lys-D-Ala-D-Ala) <=> UMP + MurAc(oyl-L-Ala-D-gamma-Glu-L-Lys-D-Ala-D-Ala)-diphospho- undecaprenol  (cytosol)

3. UDPMurAc(oyl-L-Ala-D-gamma-Glu-L-Lys-D-Ala-D-Ala):undecaprenyl-, EC 2.7.8.13
   Undecaprenylphosphate + UDP-N-acetylmuramoyl-L-alanyl-D-glutamyl-6-carboxy-L-lysyl-D-alanyl- D-alanine <=> UMP + Undecaprenyl-diphospho-N-acetylmuramoyl-L-alanyl-D-glutamyl-meso-2-6-diaminopimeloyl-D-alanyl-D-alanine  (cytosol)

4. UDP-N-acetylglucosamine-N-acetylmuramyl-(pentapeptide)pyrophosphoryl-undecaprenol N-acetylglucosamine transferase, EC 2.4.1.227
   UDP-N-acetylglucosamine + Undecaprenyl-diphospho-N-acetylmuramoyl-L-alanyl-D-glutamyl-meso-2-6-diaminopimeloyl-D-alanyl-D-alanine <=> UDP + Undecaprenyl-diphospho-N-acetylmuramoyl--N-acetylglucosamine-L-ala-D-glu-meso-2-6-diaminopimeloyl-D-ala-D-ala  (cytosol)

5. L-alanyl-tRNA:undecaprenyl-diphospho-N-acetylmuramoyl-(N-acetylglucosamine)-L-alanyl-gamma-D-glutamyl-L-lysyl-D-alanyl-D-alanine N6-alanyltransferase, EC 2.3.2.10
   Undecaprenyl-diphospho-N-acetylmuramoyl-(N-acetylglucosamine)-L-alanyl-gamma-D-glutamyl-L-lysyl-D-alanyl-D-alanine + L-Alanyl-tRNA <=> tRNA(Ala) + Undecaprenyl-diphospho-N-acetylmuramoyl-(N-acetylglucosamine)-L-alanyl-gamma-D-glutamyl-L-lysyl-(L-alanyl)-D-alanyl-D-alanine  (cytosol)

6. glycyl-tRNA:undecaprenyl-diphospho-N-acetylmuramoyl-(N-acetylglucosamine)-L-alanyl-D-isoglutaminyl-L-lysyl-D-alanyl-D-alanine N6-glycyltransferase, EC 2.3.2.-
   Undecaprenyl-diphospho-N-acetylmuramoyl-(N-acetylglucosamine)-L-alanyl-D-isoglutaminyl-L-lysyl-D-alanyl-D-alanine + Glycyl-tRNA(Gly) <=> tRNA(Gly) + Und-PP-MurNAc-(GlcNAc)-L-Ala-D-isoglutaminyl-L-Lys-(Gly)-D-Ala-D-Ala  (cytosol)

Subsystem: Peptidoglycan biosynthesis